RNA processing > pre-mRNA splicing > U2-type-intron-specific major spliceosome > U1 small nuclear ribonucleoprotein particle (snRNP) > pre-mRNA splicing regulator (DDX5)
Schrenkiella parvula, MapMan bin assignment (PLAZA 5.0)

Identifier: 16.2.1.1.4
Parent bin: RNA processing > pre-mRNA splicing > U2-type-intron-specific major spliceosome > U1 small nuclear ribonucleoprotein particle (snRNP)

Genes assigned to this bin (1):
- Sp1g40810
